# RNA biosynthesis > RNA polymerase I-dependent transcription

Organism: Cucumis sativus L.
Source: MapMan bin assignment (PLAZA 5.0)

RNA biosynthesis > RNA polymerase I-dependent transcription > basal transcription factor (TFIa/RRN3) (1):
- CsaV3_3G008890

RNA biosynthesis > RNA polymerase I-dependent transcription > transcription initiation factor (BRP1) (1):
- CsaV3_6G046160

RNA biosynthesis > RNA polymerase I-dependent transcription > transcription initiation factor (CCG/MEE12) (1):
CsaV3_2G009530

RNA biosynthesis > RNA polymerase I-dependent transcription > CCG-interacting transcriptional regulator (CBP) (1):
- CsaV3_2G014240

RNA biosynthesis > RNA polymerase I-dependent transcription > TFIf basal transcription factor heterodimer (2):
- CsaV3_7G034640
- CsaV3_4G033440

RNA biosynthesis > RNA polymerase I-dependent transcription > transcription termination factor (TTF1) (1):
- CsaV3_3G009340

Identifier: 15.2
Parent bin: RNA biosynthesis
Child terms with annotated genes: RNA biosynthesis > RNA polymerase I-dependent transcription > basal transcription factor (TFIa/RRN3) (1); RNA biosynthesis > RNA polymerase I-dependent transcription > transcription initiation factor (BRP1) (1); RNA biosynthesis > RNA polymerase I-dependent transcription > transcription initiation factor (CCG/MEE12) (1); RNA biosynthesis > RNA polymerase I-dependent transcription > CCG-interacting transcriptional regulator (CBP) (1); RNA biosynthesis > RNA polymerase I-dependent transcription > TFIf basal transcription factor heterodimer (2); RNA biosynthesis > RNA polymerase I-dependent transcription > transcription termination factor (TTF1) (1)
